A KEGG organism pathway
Organism: Coccomyxa subellipsoidea (Eukaryotes > Plants > Green algae > Trebouxiophyceae)
The steps and any description are KEGG's general ones. This genome's genes are matched to them by orthology.

Interactions and regulation (reference wiring, genes placed by orthology):
  COCSUDRAFT_38292 [DRS2]/COCSUDRAFT_55286 [DRS2]/COCSUDRAFT_65278 [DRS2] binds COCSUDRAFT_36375 [TMEM30].
  COCSUDRAFT_38292 [DRS2]/COCSUDRAFT_55286 [DRS2]/COCSUDRAFT_65278 [DRS2] changes state to Phosphatidylserine.
  COCSUDRAFT_20939 [RAB5A]/COCSUDRAFT_27436 [RAB5A] binds COCSUDRAFT_57151 [VPS8] group (COCSUDRAFT_57151 [VPS8], COCSUDRAFT_58352 [VPS11], COCSUDRAFT_27692 [VPS16], COCSUDRAFT_62165 [VPS18], COCSUDRAFT_16423 [VPS33A]).
  COCSUDRAFT_41499 [DUSP2S]/COCSUDRAFT_57267 [DUSP2S] inhibits COCSUDRAFT_14112 [ERK].
  COCSUDRAFT_14112 [ERK] indirectly induces expression of COCSUDRAFT_66699 [ATP2A].
  COCSUDRAFT_32261 [PQLC2] changes state to L-Arginine.
  COCSUDRAFT_58352 [VPS11] group (COCSUDRAFT_58352 [VPS11], COCSUDRAFT_27692 [VPS16], COCSUDRAFT_62165 [VPS18], COCSUDRAFT_16423 [VPS33A], COCSUDRAFT_58773 [VPS39], COCSUDRAFT_14238 [VPS41]) binds COCSUDRAFT_52108 [RAB7A].

Genes:
  COCSUDRAFT_83701: hypothetical protein [K04718; EC 2.7.1.91]
  COCSUDRAFT_14112: kinase-like protein [K04371; EC 2.7.11.24]
  COCSUDRAFT_66699: calcium ATPase [K05853; EC 7.2.2.10]
  COCSUDRAFT_41499: phosphatases II [K04459; EC 3.1.3.16, 3.1.3.48]
  COCSUDRAFT_57267: phosphatases II [K04459; EC 3.1.3.16, 3.1.3.48]
  COCSUDRAFT_38292: phospholipid-transporting ATPase [K14802; EC 7.6.2.1]
  COCSUDRAFT_55286: phospholipid-translocating P-type ATPase [K14802; EC 7.6.2.1]
  COCSUDRAFT_65278: phospholipid-translocating P-type ATPase [K14802; EC 7.6.2.1]
  COCSUDRAFT_36375: Lem3/Cdc50 [K26935]
  COCSUDRAFT_24759: calreticulin 2, calcium-binding protein [K08057]
  COCSUDRAFT_20939: Rab5a Gtpase domain At 1.05 A resolution [K07887]
  COCSUDRAFT_27436: small rab-related GTPase [K07887]
  COCSUDRAFT_57151: hypothetical protein [K20178]
  COCSUDRAFT_58352: hypothetical protein [K20179]
  COCSUDRAFT_27692: vacuolar protein sorting-associated protein 16 [K20180]
  COCSUDRAFT_62165: hypothetical protein [K20181]
  COCSUDRAFT_16423: Sec1-like protein [K20182]
  COCSUDRAFT_58773: hypothetical protein [K20183]
  COCSUDRAFT_14238: ARM repeat-containing protein [K20184]
  COCSUDRAFT_52108: Rab7/RabG-family small GTPase [K07897; EC 3.6.5.2]
  COCSUDRAFT_32261: hypothetical protein [K23678]
  COCSUDRAFT_20423: hypothetical protein [K01581; EC 4.1.1.17]
  COCSUDRAFT_54963: putative ornithine decarboxylase [K01581; EC 4.1.1.17]
  COCSUDRAFT_64564: ubiquinol-cytochrome c r [K00411; EC 7.1.1.8]

The pathway described above: Efferocytosis - Coccomyxa subellipsoidea
KEGG pathway csl04148
Class: Cellular Processes > Transport and catabolism
